5-phospho-alpha-D-ribose 1-diphosphate biosynthesis in Pseudomonas guineae

Class: Metabolic intermediate biosynthesis. Proteins placed by automatic annotation (unreviewed entries).

Sub-pathway: 5-phospho-alpha-D-ribose 1-diphosphate from D-ribose 5-phosphate (route I)
Step 1 of 1: ribose-phosphate diphosphokinase (EC 2.7.6.1). Genes: prs (SAMN05216206_3737, A0A1I3PL86)
  D-ribose 5-phosphate + ATP = 5-phospho-alpha-D-ribose 1-diphosphate + AMP + H(+) [RHEA:15609]

Sub-pathway: 5-phospho-alpha-D-ribose 1-diphosphate from D-ribose 5-phosphate (route II)
Step 3 of 3: ribose 1,5-bisphosphate phosphokinase (EC 2.7.4.23). Genes: phnN (SAMN05216206_3563, A0A1I3P2W4)
  alpha-D-ribose 1,5-bisphosphate + ATP = 5-phospho-alpha-D-ribose 1-diphosphate + ADP [RHEA:20109]
